Organism: Musa acuminata
Source: MapMan bin assignment (PLAZA 5.0)

Genes assigned to this bin (1):
- Ma03_g15580

MapMan bin: Lipid metabolism > lipid degradation > triacylglycerol lipase activities > diacyl-/triacylglycerol lipase activities > lipase (Patatin/SDP)
Identifier: 5.7.1.2.1
Parent bin: Lipid metabolism > lipid degradation > triacylglycerol lipase activities > diacyl-/triacylglycerol lipase activities
